# Protein biosynthesis > mRNA quality control > NMD Nonsense-Mediated Decay > eRF1-eRF3 aberrant mRNA detection complex

Organism: Oropetium thomaeum
Source: MapMan bin assignment (PLAZA 5.0)

Protein biosynthesis > mRNA quality control > NMD Nonsense-Mediated Decay > eRF1-eRF3 aberrant mRNA detection complex > component eRF1 (3):
Ot_Chr7_gn37995, Ot_Chr5_g05275, Ot_Chr4_g08078

Protein biosynthesis > mRNA quality control > NMD Nonsense-Mediated Decay > eRF1-eRF3 aberrant mRNA detection complex > GTPase component eRF3 (1):
Ot_Chr6_g26304

Identifier: 17.3.2.1
Parent bin: Protein biosynthesis > mRNA quality control > NMD Nonsense-Mediated Decay
Child terms with annotated genes: Protein biosynthesis > mRNA quality control > NMD Nonsense-Mediated Decay > eRF1-eRF3 aberrant mRNA detection complex > component eRF1 (3); Protein biosynthesis > mRNA quality control > NMD Nonsense-Mediated Decay > eRF1-eRF3 aberrant mRNA detection complex > GTPase component eRF3 (1)
